Organism: Desulfococcus multivorans DSM 2059, genome GCF_002009335.2 (Thermodesulfobacteriota); 6 of 11 orthologous groups of one pathway present.

- Gld, Glucose 1-dehydrogenase (COG2303; EC 1.1.5.9): B2D07_RS16165 (WP_020877841.1, 545 aa)
- Gad, Gluconate dehydratase (COG4948; EC 4.2.1.39): B2D07_RS03720 (WP_020877369.1, 363 aa)
- CutA, Glyceraldehyde dehydrogenase large chain (COG1529; EC 1.2.99.8): B2D07_RS01360 (WP_020876781.1, 867 aa), B2D07_RS08605 (WP_020875675.1, 286 aa), B2D07_RS18605 (WP_070962374.1, 776 aa)
- CutB, Glyceraldehyde dehydrogenase medium chain (COG1319; EC 1.2.99.8): B2D07_RS18610 (WP_070962376.1, 323 aa)
- CutC, Glyceraldehyde dehydrogenase small chain (COG2080; EC 1.2.99.8): B2D07_RS01360 (WP_020876781.1, 867 aa), B2D07_RS08610 (WP_020875676.1, 159 aa), B2D07_RS18600 (WP_020875382.1, 207 aa)
- GckA, Glycerate 2-kinase (COG2379; EC 2.7.1.165): B2D07_RS14925 (WP_144016644.1, 438 aa)
Not found in this genome: Gdh (COG1063), Gnl (COG3386), GntK (COG3265), GntF (COG1070), GarK (COG1929)

Pathway or system: Non-phosphorylated Entner-Doudoroff pathway.
